EMBL GEMs Yuhushiella deserti CGMCC 4 5579: Fructose and mannose metabolism
Organism: Yuhushiella deserti CGMCC 4 5579
3 reactions and 3 genes.
The model file names no subsystems; reactions are grouped by the subsystem or pathway that their identifiers have in BiGG, VMH, KEGG or MetaCyc, so a group may be only a fragment of its pathway.

1. D Fructose 1 phosphate D glyceraldehyde 3 phosphate lyase (FBA2), EC 4.1.2.13
   D-Fructose 1-phosphate ⇌ Dihydroxyacetone phosphate + D-Glyceraldehyde  (cytosol)
   Genes: WP_092527413.1

2. Mannose 1 phosphate guanylyltransferase (MAN1PT), EC 2.7.7.13
   GTP + H+ + D-Mannose 1-phosphate → GDP-D-mannose + Diphosphate  (cytosol)
   Genes: WP_092531254.1

3. D sorbitol dehydrogenase  D fructose producing (SBTD_D2), EC 1.1.1.15
   Nicotinamide adenine dinucleotide + D-Sorbitol → D-Fructose + H+ + Nicotinamide adenine dinucleotide - reduced  (cytosol)
   Genes: WP_092533162.1

Genes: WP_092527413.1, WP_092531254.1, WP_092533162.1